Thiamine diphosphate biosynthesis in Equus caballus

Class: Cofactor biosynthesis. Proteins placed by automatic annotation (unreviewed entries).

Sub-pathway: thiamine diphosphate from thiamine
Step 1 of 1. Genes: TPK1 (A0A3Q2H2L5)
  thiamine + UTP = thiamine diphosphate + UMP + H(+) [RHEA:79423]
